# RNA processing > organelle machinery > pre-RNA splicing > plastidial RNA splicing > splicing factor (U18-L8)

Organism: Cucumis sativus
Source: MapMan bin assignment (MapMan store resource 536)

Genes assigned to this bin (1):
- csav3_5g032760

Identifier: 16.6.1.1.18
Parent bin: RNA processing > organelle machinery > pre-RNA splicing > plastidial RNA splicing
